A KEGG organism pathway
Organism: Solibaculum mannosilyticum (Prokaryotes > Bacteria > Clostridia > Solibaculum)
Projected from a reference pathway through KEGG orthologs, so not all of it need apply to this organism.
Only part of this genome's gene assignments is listed here.

Reactions:
  Phenylacetic acid => Phenylacetyl-CoA. ATP + Phenylacetic acid + CoA <=> AMP + Diphosphate + Phenylacetyl-CoA (R02539, EC 6.2.1.30). Catalysed by phenylacetate-CoA ligase: paaK (C12CBH8_03780), C12CBH8_05530.
  Phenylpyruvate <=> L-Phenylalanine. L-Phenylalanine + 2-Oxoglutarate <=> Phenylpyruvate + L-Glutamate (R00694, EC 2.6.1.9). Catalysed by histidinol-phosphate aminotransferase: hisC (C12CBH8_06810).

The pathway described above: Phenylalanine metabolism - Solibaculum mannosilyticum
KEGG pathway sman00360
Class: Metabolism > Amino acid metabolism
